Organism: Chitinibacter fontanus. Proteins placed by automatic annotation (unreviewed entries).

Sub-pathway: isocitrate from oxaloacetate
Step 1 of 2: citrate synthase (unknown stereospecificity) (EC 2.3.3.16); citrate (Si)-synthase (EC 2.3.3.1). Genes: gltA (HZU75_01400, A0A7D5V7U0)
  oxaloacetate + acetyl-CoA + H2O = citrate + CoA + H(+) [RHEA:16845]
Step 2 of 2: aconitate hydratase (EC 4.2.1.3); 2-methylisocitrate dehydratase (EC 4.2.1.99). Genes: acnB (HZU75_16190, A0A7D5VBW6)
  citrate = D-threo-isocitrate [RHEA:10336]
  (2S,3R)-3-hydroxybutane-1,2,3-tricarboxylate = 2-methyl-cis-aconitate + H2O [RHEA:17941]

Sub-pathway: succinate from succinyl-CoA (ligase route)
Step 1 of 1: succinate--CoA ligase (ADP-forming) (EC 6.2.1.5); succinate--CoA ligase (GDP-forming) (EC 6.2.1.4). Genes: sucC (HZU75_01380, A0A7D5V7N6), sucD (HZU75_01375, A0A7D5ZGM0)
  succinate + ATP + CoA = succinyl-CoA + ADP + phosphate [RHEA:17661]
  GTP + succinate + CoA = succinyl-CoA + GDP + phosphate [RHEA:22120]

Sub-pathway: fumarate from succinate (eukaryal route)
Step 1 of 1: succinate dehydrogenase (EC 1.3.5.1). Genes: sdhA (HZU75_01415, A0A7D5V7T7)
  a quinone + succinate = fumarate + a quinol [RHEA:40523]

Not placed at a step:
Other members. Genes: sdhD (HZU75_01420, A0A7D5V7T6)

Pathway: tricarboxylic acid cycle (carbohydrate metabolism) in Chitinibacter fontanus.
